LPS lipid A biosynthesis in Sphaerisporangium krabiense

Class: Bacterial outer membrane biogenesis. Proteins placed by automatic annotation (unreviewed entries).

Member: glucosamine-1-phosphate N-acetyltransferase (EC 2.3.1.157); UDP-N-acetylglucosamine diphosphorylase (EC 2.7.7.23). Genes: glmU (BJ981_002949, A0A7W9DRC6)
  alpha-D-glucosamine 1-phosphate + acetyl-CoA = N-acetyl-alpha-D-glucosamine 1-phosphate + CoA + H(+) [RHEA:13725]
  N-acetyl-alpha-D-glucosamine 1-phosphate + UTP + H(+) = UDP-N-acetyl-alpha-D-glucosamine + diphosphate [RHEA:13509]
